Organism: Cajanus cajan
Source: PlantRegMap
Method: promoter scan with the factor's binding motif, no further support

Genes with the motif in their promoter (182):
C.cajan_38668, C.cajan_27691, C.cajan_30768, C.cajan_08548, C.cajan_20812, C.cajan_12308, C.cajan_32035, C.cajan_08478, C.cajan_06961, C.cajan_33591, C.cajan_12925, C.cajan_12619, C.cajan_04535, C.cajan_35902, C.cajan_00762, C.cajan_31496, C.cajan_40370, C.cajan_34595, C.cajan_37082, C.cajan_15259, C.cajan_13554, C.cajan_19291, C.cajan_44470, C.cajan_38216, C.cajan_01166,
C.cajan_35545, C.cajan_31373, C.cajan_22599, C.cajan_08437, C.cajan_42053, C.cajan_43182, C.cajan_28275, C.cajan_45045, C.cajan_43123, C.cajan_08792, C.cajan_21019, C.cajan_45593, C.cajan_39342, C.cajan_01216, C.cajan_08231, C.cajan_40868, C.cajan_34964, C.cajan_20941, C.cajan_04961, C.cajan_04226, C.cajan_09650, C.cajan_28493, C.cajan_48170, C.cajan_23648, C.cajan_20261,
C.cajan_02778, C.cajan_24616, C.cajan_26311, C.cajan_40411, C.cajan_36491, C.cajan_05380, C.cajan_04194, C.cajan_42829, C.cajan_03346, C.cajan_34385, C.cajan_23494, C.cajan_44225, C.cajan_36838, C.cajan_27231, C.cajan_41434, C.cajan_19850, C.cajan_43477, C.cajan_41873, C.cajan_44902, C.cajan_32115, C.cajan_04362, C.cajan_29496, C.cajan_03024, C.cajan_37047, C.cajan_35095,
C.cajan_01749, C.cajan_25670, C.cajan_32240, C.cajan_22481, C.cajan_43125, C.cajan_40355, C.cajan_07058, C.cajan_16359, C.cajan_22564, C.cajan_10940, C.cajan_18128, C.cajan_19628, C.cajan_24423, C.cajan_19407, C.cajan_21810, C.cajan_37876, C.cajan_26785, C.cajan_44434, C.cajan_17775, C.cajan_45043, C.cajan_24162, C.cajan_44893, C.cajan_27255, C.cajan_05406, C.cajan_31915,
C.cajan_29844, C.cajan_22523, C.cajan_37625, C.cajan_48243, C.cajan_16835, C.cajan_02329, C.cajan_43981, C.cajan_13410, C.cajan_11488, C.cajan_25177, C.cajan_33272, C.cajan_17770, C.cajan_35785, C.cajan_46662, C.cajan_40676, C.cajan_28408, C.cajan_35610, C.cajan_26169, C.cajan_13409, C.cajan_13258, C.cajan_23969, C.cajan_10000, C.cajan_35376, C.cajan_45872, C.cajan_08329,
C.cajan_19075, C.cajan_25552, C.cajan_43679, C.cajan_13472, C.cajan_20813, C.cajan_43186, C.cajan_01808, C.cajan_20091, C.cajan_13875, C.cajan_01235, C.cajan_30727, C.cajan_09833, C.cajan_33843, C.cajan_10446, C.cajan_28089, C.cajan_39607, C.cajan_01620, C.cajan_11519, C.cajan_01879, C.cajan_27383, C.cajan_01363, C.cajan_40807, C.cajan_02974, C.cajan_07478, C.cajan_41469,
C.cajan_18300, C.cajan_40971, C.cajan_00469, C.cajan_27053, C.cajan_39341, C.cajan_46626, C.cajan_42559, C.cajan_16878, C.cajan_08464, C.cajan_42171, C.cajan_16225, C.cajan_43832, C.cajan_21442, C.cajan_28052, C.cajan_21700, C.cajan_20742, C.cajan_22889, C.cajan_45892, C.cajan_42111, C.cajan_04143, C.cajan_06960, C.cajan_45825, C.cajan_45911, C.cajan_14213, C.cajan_10403,
C.cajan_25175, C.cajan_40472, C.cajan_07019, C.cajan_16206, C.cajan_38367, C.cajan_34447, C.cajan_05185

Regulon: C.cajan_38743 targets
